# Monobactam biosynthesis - Methanobrevibacter sp. YE315
KEGG pathway meye00261
Organism: Methanobrevibacter sp. YE315 (Prokaryotes > Archaea > Methanobacteriota > Methanobrevibacter)
Genes are placed on KEGG's reference pathway by orthology. The organism may not use every step.
Class: Metabolism > Biosynthesis of other secondary metabolites

Monobactams are beta-lactam antibiotics containing a monocyclic beta-lactam nucleus, which is structurally different from penicillin and cephalosporin core structures with another fused ring. This diagram shows biosynthesis of nocardicin A, a naturally occurring monobactam, via the pentapeptide formed by condensation of L-4-hydroxyphenylglycine (L-pHPG), L-arginine and L-serine. Other naturally occurring monobactams are also shown but the biosynthetic pathway is not yet fully characterized. Sulfazecin and other 3-aminomonobactamic acid derivatives are derived from serine or threonine, and tabtoxinine-beta-lactam is a phytotoxin. Aztreonam, a synthetic monobactam originally isolated as SQ 26,180 from Chromobacterium violaceum, is the first clinically used monobactam.

Reactions:
- L-Aspartate => 4-Phospho-L-aspartate. ATP + L-Aspartate <=> ADP + 4-Phospho-L-aspartate (R00480, EC 2.7.2.4). Catalysed by aspartate kinase: TL18_07845.
- Pyruvate + L-Aspartate 4-semialdehyde => (2S,4S)-4-Hydroxy-2,3,4,5-tetrahydrodipicolinate. L-Aspartate 4-semialdehyde + Pyruvate <=> (2S,4S)-4-Hydroxy-2,3,4,5-tetrahydrodipicolinate + H2O (R10147, EC 4.3.3.7). Catalysed by 4-hydroxy-tetrahydrodipicolinate synthase: TL18_07840.
- (2S,4S)-4-Hydroxy-2,3,4,5-tetrahydrodipicolinate => 2,3,4,5-Tetrahydrodipicolinate. 2,3,4,5-Tetrahydrodipicolinate + NAD+ + H2O <=> (2S,4S)-4-Hydroxy-2,3,4,5-tetrahydrodipicolinate + NADH + H+ (R04198, EC 1.17.1.8). Catalysed by 4-hydroxy-tetrahydrodipicolinate reductase: TL18_07835.
- (2S,4S)-4-Hydroxy-2,3,4,5-tetrahydrodipicolinate => 2,3,4,5-Tetrahydrodipicolinate. 2,3,4,5-Tetrahydrodipicolinate + NADP+ + H2O <=> (2S,4S)-4-Hydroxy-2,3,4,5-tetrahydrodipicolinate + NADPH + H+ (R04199, EC 1.17.1.8). Catalysed by 4-hydroxy-tetrahydrodipicolinate reductase: TL18_07835.

Other genes on the map:
- TL18_07830: aspartate-semialdehyde dehydrogenase [K00133; EC 1.2.1.11]
